Organism: Cucumis sativus
Source: MapMan bin assignment (MapMan store resource 536)

Genes assigned to this bin (3):
- csav3_5g000220
- csav3_5g033390
- csav3_5g000230

MapMan bin: Carbohydrate metabolism > oxidative pentose phosphate pathway > oxidative phase > 6-phosphogluconolactonase
Identifier: 3.9.1.2
Parent bin: Carbohydrate metabolism > oxidative pentose phosphate pathway > oxidative phase
